Glyoxylate and dicarboxylate metabolism - Pseudarthrobacter quantipunctorum
KEGG pathway pqa00630
Organism: Pseudarthrobacter quantipunctorum (Prokaryotes > Bacteria > Actinomycetota > Pseudarthrobacter)
The steps and any description are KEGG's general ones. This genome's genes are matched to them by orthology.
Only part of this genome's gene assignments is listed here.
Class: Metabolism > Carbohydrate metabolism

Glyoxylate cycle (module M00012, partly present):
(1) Acetyl-CoA + Oxaloacetate <=> Citrate. Citrate + CoA <=> Acetyl-CoA + H2O + Oxaloacetate (R00351, EC 2.3.3.1). Catalysed by citrate synthase: WHH00_05755.
(2) Citrate <=> cis-Aconitate. Citrate <=> cis-Aconitate + H2O (R01325, EC 4.2.1.3). Catalysed by aconitate hydratase A / 2-methylisocitrate dehydratase: WHH00_10770.
(3) cis-Aconitate <=> Isocitrate. Isocitrate <=> cis-Aconitate + H2O (R01900, EC 4.2.1.3). Catalysed by aconitate hydratase A / 2-methylisocitrate dehydratase: WHH00_10770.
(4) Isocitrate => Glyoxylate. Isocitrate <=> Succinate + Glyoxylate (R00479, EC 4.1.3.1). Catalysed by isocitrate/methylisocitrate lyase: aceA (WHH00_15650).
(5) Acetyl-CoA + Glyoxylate <=> (S)-Malate. (S)-Malate + CoA <=> Acetyl-CoA + H2O + Glyoxylate (R00472, EC 2.3.3.9). Catalysed by malate synthase: aceB (WHH00_02410), aceB (WHH00_15655).
(6) (S)-Malate <=> Oxaloacetate. Reaction R00342.

Further reactions:
Acetyl-CoA => Acetoacetyl-CoA. 2 Acetyl-CoA <=> CoA + Acetoacetyl-CoA (R00238, EC 2.3.1.9). Catalysed by acetyl-CoA C-acetyltransferase: WHH00_04940, WHH00_09325.
Glycine => L-Serine. 5,10-Methylenetetrahydrofolate + Glycine + H2O <=> Tetrahydrofolate + L-Serine (R00945, EC 2.1.2.1). Catalysed by glycine hydroxymethyltransferase: glyA (WHH00_01930), glyA (WHH00_13220), glyA (WHH00_17765).
Glycine => Ammonia. Glycine + Tetrahydrofolate + NAD+ <=> 5,10-Methylenetetrahydrofolate + Ammonia + CO2 + NADH + H+ (R01221, EC 1.4.1.27). Catalysed by glycine cleavage system P protein (glycine dehydrogenase): gcvP (WHH00_01915), gcvP (WHH00_14915); dihydrolipoyl dehydrogenase: lpdA (WHH00_10915); glycine cleavage system T protein (aminomethyltransferase): gcvT (WHH00_01920), gcvT (WHH00_14910); glycine cleavage system H protein: gcvH (WHH00_01925), gcvH (WHH00_11240).
Glyoxylate => 2-Hydroxy-3-oxopropanoate. 2 Glyoxylate <=> 2-Hydroxy-3-oxopropanoate + CO2 (R00013, EC 4.1.1.47). Catalysed by tartronate-semialdehyde synthase: gcl (WHH00_01130).
2-Oxoglutarate + Glyoxylate => 2-Hydroxy-3-oxoadipate. 2-Hydroxy-3-oxoadipate + CO2 <=> 2-Oxoglutarate + Glyoxylate (R00474, EC 2.2.1.5). Catalysed by multifunctional 2-oxoglutarate metabolism enzyme: WHH00_06550.
L-Glutamate => L-Glutamine. ATP + L-Glutamate + Ammonia <=> ADP + Orthophosphate + L-Glutamine (R00253, EC 6.3.1.2). Catalysed by glutamine synthetase: glnT (WHH00_00650), glnT (WHH00_01815), glnA (WHH00_10975), glnA (WHH00_10990).
Hydroxypyruvate <=> 2-Hydroxy-3-oxopropanoate (R01394, EC 5.3.1.22). Catalysed by hydroxypyruvate isomerase: WHH00_01140.
Acetate => Acetyl-CoA. ATP + Acetate + CoA <=> AMP + Diphosphate + Acetyl-CoA (R00235, EC 6.2.1.1). Catalysed by acetyl-CoA synthetase: acs (WHH00_02645).
N-Formylderivatives => Formate. 10-Formyltetrahydrofolate + H2O <=> Formate + Tetrahydrofolate (R00944, EC 3.5.1.10). Catalysed by formyltetrahydrofolate deformylase: purU (WHH00_01955), purU (WHH00_13225), purU (WHH00_17695), purU (WHH00_17795).

Modules complete in this genome:
Glycine cleavage system (M00621)
